DUMP biosynthesis in Catellatospora chokoriensis

Class: Pyrimidine metabolism. Proteins placed by automatic annotation (unreviewed entries).

Sub-pathway: dUMP from dCTP
Step 1 of 1: dCTP deaminase (dUMP-forming) (EC 3.5.4.30). Genes: dcd (Cch02nite_61040, A0A8J3NVT8)
  dCTP + 2 H2O = dUMP + NH4(+) + diphosphate [RHEA:19205]

Sub-pathway: dUMP from dCTP (dUTP route)
Step 2 of 2: dUTP diphosphatase (EC 3.6.1.23). Genes: dut (Cch02nite_78660, A0A8J3NVX8)
  dUTP + H2O = dUMP + diphosphate + H(+) [RHEA:10248]
